A KEGG organism pathway
Organism: Methylotenera mobilis (Prokaryotes > Bacteria > Betaproteobacteria > Methylotenera)
Derived from the reference map by orthology, which does not show that the pathway is active here.

## Reaction sequence 1
1. Nitrate <=> Nitrite. Nitrite + Acceptor + H2O <=> Nitrate + Reduced acceptor (R00798, EC 1.7.99.-). Catalysed by assimilatory nitrate reductase catalytic subunit: Mmol_1648.
2. Nitrite => Ammonia. Ammonia + 3 NAD+ + 2 H2O <=> Nitrite + 3 NADH + 3 H+ (R00787, EC 1.7.1.4). Catalysed by nitrite reductase [NAD(P)H] small subunit: Mmol_1649; nitrite reductase [NAD(P)H] large subunit: Mmol_1652. Alternatively: Ammonia + 3 NADP+ + 2 H2O <=> Nitrite + 3 NADPH + 3 H+ (R00789, EC 1.7.1.4). Catalysed by nitrite reductase [NAD(P)H] small subunit: Mmol_1649; nitrite reductase [NAD(P)H] large subunit: Mmol_1652.

## Reaction sequence 2 (genes listed for only part of it)
1. Nitrate <=> Nitrite. Reaction R00798 (Mmol_1648), as in step 1 of reaction sequence 1.
2. Nitrite => Nitric oxide. Nitric oxide + H2O + Ferricytochrome c <=> Nitrite + Ferrocytochrome c + H+ (R00783, EC 1.7.2.1). Catalysed by nitrite reductase (NO-forming): Mmol_1061. Alternatively: Nitric oxide + H2O + Oxidized azurin <=> Nitrite + Reduced azurin + H+ (R00785, EC 1.7.2.1). Catalysed by nitrite reductase (NO-forming): Mmol_1061.
3. Nitric oxide => Nitrous oxide. 2 Nitric oxide + 2 Ferrocytochrome c + 2 H+ <=> Nitrous oxide + 2 Ferricytochrome c + H2O (R00294, EC 1.7.2.5). Catalysed by nitric oxide reductase subunit C: Mmol_1050; nitric oxide reductase subunit B: Mmol_1051.
4. Nitrous oxide => Nitrogen. Reaction R02804. No gene is listed for this step.

## Further reactions
  L-Glutamate <=> Ammonia. L-Glutamate + NADP+ + H2O <=> 2-Oxoglutarate + Ammonia + NADPH + H+ (R00248, EC 1.4.1.13). Catalysed by glutamate synthase (NADPH) large chain: Mmol_2309; glutamate synthase (NADPH) small chain: Mmol_2308.
  L-Glutamine => L-Glutamate. 2 L-Glutamate + NADP+ <=> L-Glutamine + 2-Oxoglutarate + NADPH + H+ (R00114, EC 1.4.1.13). Catalysed by glutamate synthase (NADPH) large chain: Mmol_2309; glutamate synthase (NADPH) small chain: Mmol_2308.
  CO2 => HCO3-. HCO3- + H+ <=> CO2 + H2O (R10092, EC 4.2.1.1). Catalysed by carbonic anhydrase: Mmol_1679; carbonic anhydrase: Mmol_1367.

## Other genes on the map
  Mmol_1651: major facilitator superfamily MFS_1 [K02575]
  Mmol_1656: nitrate transporter periplasmic component [K15576]
  Mmol_1655: nitrate ABC transporter, inner membrane subunit [K15577]
  Mmol_1654: nitrate ABC transporter, ATPase subunits C and D [K15578; EC 7.3.2.4]

This pathway is Nitrogen metabolism - Methylotenera mobilis.
KEGG pathway mmb00910
Class: Metabolism > Energy metabolism

## Modules complete in this genome
  Assimilatory nitrate reduction, nitrate => ammonia (M00531)
